NAD biosynthesis in Thermacetogenium phaeum DSM 12270

Genome GCF_000305935.1 (Clostridia); 7 of 9 orthologous groups present.

- NadB, Aspartate oxidase (COG0029; EC 1.4.3.16): TPH_RS11950 (WP_028991313.1, 549 aa), TPH_RS13210 (WP_015051690.1, 517 aa)
- NadA, Quinolinate synthase (COG0379; EC 2.5.1.72): TPH_RS13215 (WP_015051691.1, 309 aa)
- NadC, Nicotinate-nucleotide pyrophosphorylase (COG0157; EC 2.4.2.19): TPH_RS13205 (WP_015051689.1, 286 aa)
- PncB, Nicotinate phosphoribosyltransferase (COG1488; EC 6.3.4.21): TPH_RS08975 (WP_028990924.1, 346 aa)
- NadD, Nicotinate mononucleotide adenylyltransferase (COG1057; EC 2.7.7.18): TPH_RS10700 (WP_015051222.1, 204 aa)
- NadE, NAD+ synthase (COG0171; EC 6.3.1.5): TPH_RS04320 (WP_015049972.1, 585 aa), TPH_RS09020 (WP_201764438.1, 248 aa), TPH_RS14385 (WP_015051925.1, 315 aa)
- PncC, Nicotinamide mononucleotide deamidase (COG1546; EC 3.5.1.42): TPH_RS05800 (WP_028991034.1, 423 aa)
Not found in this genome: NadR (COG1056), NadR3 (COG3172)
